Pathway: RNA polymerase - Corynebacterium liangguodongii
KEGG pathway clia03020
Organism: Corynebacterium liangguodongii (Prokaryotes > Bacteria > Actinomycetota > Corynebacterium)
Derived from the reference map by orthology, which does not show that the pathway is active here.
Class: Genetic Information Processing > Transcription

Genes:
- C3E79_01640: DNA-directed RNA polymerase subunit beta [K03043; EC 2.7.7.6]
- C3E79_01645: DNA-directed RNA polymerase subunit beta' [K03046; EC 2.7.7.6]
- C3E79_01935: DNA-directed RNA polymerase subunit alpha [K03040; EC 2.7.7.6]
- C3E79_05925: DNA-directed RNA polymerase subunit omega [K03060; EC 2.7.7.6]
